Integrated stress response (ISR) signaling pathway - Lacticaseibacillus parahuelsenbergensis
KEGG pathway lpah04156
Organism: Lacticaseibacillus parahuelsenbergensis (Prokaryotes > Bacteria > Bacilli > Lacticaseibacillus)
Projected from a reference pathway through KEGG orthologs, so not all of it need apply to this organism.
Only part of this genome's gene assignments is listed here.
Class: Cellular Processes > Cell growth and death

## Genes
  dnaK (LACPH_001443): molecular chaperone DnaK [K04043]
  groL (LACPH_002050): chaperonin GroEL [K04077; EC 5.6.1.7]
